Organism: Roseivivax halotolerans. Proteins placed by automatic annotation (unreviewed entries).

Member: magnesium chelatase (EC 6.6.1.1). Genes: SAMN05421853_101462 (A0A1I5VFA4)
  protoporphyrin IX + Mg(2+) + ATP + H2O = Mg-protoporphyrin IX + ADP + phosphate + 3 H(+) [RHEA:13961]
Member: chlorophyllide a reductase (EC 1.3.7.15). Genes: SAMN05421853_101474 (A0A1I5VG08)
  bacteriochlorophyllide a + 2 oxidized [2Fe-2S]-[ferredoxin] + ADP + phosphate = 3-acetyl-3-devinylchlorophyllide a + 2 reduced [2Fe-2S]-[ferredoxin] + ATP + H2O + H(+) [RHEA:48944]
  3-deacetyl-3-vinylbacteriochlorophyllide a + 2 oxidized [2Fe-2S]-[ferredoxin] + ADP + phosphate = chlorophyllide a + 2 reduced [2Fe-2S]-[ferredoxin] + ATP + H2O + H(+) [RHEA:37051]
  3-deacetyl-3-(1-hydroxyethyl)bacteriochlorophyllide a + 2 oxidized [2Fe-2S]-[ferredoxin] + ADP + phosphate = 3-devinyl-3-(1-hydroxyethyl)chlorophyllide a + 2 reduced [2Fe-2S]-[ferredoxin] + ATP + H2O + H(+) [RHEA:48948]
Other members. Genes: SAMN05421853_101473 (A0A1I5VEU7)

Pathway: bacteriochlorophyll biosynthesis (porphyrin-containing compound metabolism) in Roseivivax halotolerans.
